Organism: Amphritea atlantica. Proteins placed by automatic annotation (unreviewed entries).

Sub-pathway: betaine from betaine aldehyde
Step 1 of 1: betaine-aldehyde dehydrogenase (EC 1.2.1.8); choline dehydrogenase (EC 1.1.99.1). Genes: betA (SAMN03080615_00183, A0A1H9CV51)
  betaine aldehyde + NAD(+) + H2O = glycine betaine + NADH + 2 H(+) [RHEA:15305]
  choline + A = betaine aldehyde + AH2 [RHEA:17433]
Step 1 of 1: betaine-aldehyde dehydrogenase (EC 1.2.1.8). Genes: betB (SAMN03080615_00184, A0A1H9CV59)
  betaine aldehyde + NAD(+) + H2O = glycine betaine + NADH + 2 H(+) [RHEA:15305]
  betaine aldehyde + NADP(+) + H2O = glycine betaine + NADPH + 2 H(+) [RHEA:30067]

Not placed at a step:
Other members. Genes: betI (SAMN03080615_00178, A0A1H9CUT3)

Pathway: betaine biosynthesis via choline pathway (amine and polyamine biosynthesis) in Amphritea atlantica.
